16bestgem Ectocarpus fasciculatus MALE: 5'-deoxyadenosine degradation II
Organism: Ectocarpus fasciculatus
3 reactions and 3 genes.

- 5'-deoxyadenosine + H2O -> 5-deoxy-D-ribose + adenine in the cytosol. 5'-deoxyadenosine nuclosidase, encoded by E_fasciculatus_M_contig79_17469_1.
- ATP + 5-deoxy-D-ribose -> ADP + 5-deoxy-α-D-ribose 1-phosphate + H+ in the cytosol. RXN-21317, encoded by E_fasciculatus_M_contig78_17400_1.
- 5-deoxy-α-D-ribose 1-phosphate <-> 5-deoxy-D-ribulose 1-phosphate in the cytosol. RXN-21315, encoded by (E_fasciculatus_M_contig78_17400_1) or (E_fasciculatus_M_contig10_659_1).